Transport, Inner Membrane in Anaerolinea thermophila UNI 1
Subsystem of EMBL GEMs Anaerolinea thermophila UNI 1, a genome-scale metabolic model of Anaerolinea thermophila UNI 1. It holds 81 reactions and 20 genes.
The model file names no subsystems; reactions are grouped by the subsystem or pathway that their identifiers have in BiGG, VMH, KEGG or MetaCyc, so a group may be only a fragment of its pathway.

1. 1,2 diacylglycerol transport via flipping (periplasm to cytoplasm, n-C12:0)
   1,2-Diacyl-sn-glycerol (didodecanoyl, n-C12:0) [periplasm] → 1,2-Diacyl-sn-glycerol (didodecanoyl, n-C12:0) [cytosol]

2. 1,2 diacylglycerol transport via flipping (periplasm to cytoplasm, n-C14:0)
   1,2-Diacyl-sn-glycerol (ditetradecanoyl, n-C14:0) [periplasm] → 1,2-Diacyl-sn-glycerol (ditetradecanoyl, n-C14:0) [cytosol]

3. 1,2 diacylglycerol transport via flipping (periplasm to cytoplasm, n-C16:0)
   1,2-Diacyl-sn-glycerol (dihexadecanoyl, n-C16:0) [periplasm] → 1,2-Diacyl-sn-glycerol (dihexadecanoyl, n-C16:0) [cytosol]

4. 1,2 diacylglycerol transport via flipping (periplasm to cytoplasm, n-C16:1)
   1,2-Diacyl-sn-glycerol (dihexadec-9-enoyl, n-C16:1) [periplasm] → 1,2-Diacyl-sn-glycerol (dihexadec-9-enoyl, n-C16:1) [cytosol]

5. 1,2 diacylglycerol transport via flipping (periplasm to cytoplasm, n-C18:0)
   1,2-Diacyl-sn-glycerol (dioctadecanoyl, n-C18:0) [periplasm] → 1,2-Diacyl-sn-glycerol (dioctadecanoyl, n-C18:0) [cytosol]

6. 1,2 diacylglycerol transport via flipping (periplasm to cytoplasm, n-C18:1)
   1,2-Diacyl-sn-glycerol (dioctadec-11-enoyl, n-C18:1) [periplasm] → 1,2-Diacyl-sn-glycerol (dioctadec-11-enoyl, n-C18:1) [cytosol]

7. 2-Acyl-sn-glycero-3-phosphatidate (n-C14:1) transporter via facilitated diffusion (periplasm)
   2-tetradec-7-enoyl-sn-glycerol 3-phosphate [periplasm] → 2-tetradec-7-enoyl-sn-glycerol 3-phosphate [cytosol]

8. 2-Acyl-sn-glycero-3-phosphoethanolamine (n-C12:0) transporter via facilitated diffusion (periplasm)
   2-Acyl-sn-glycero-3-phosphoethanolamine (n-C12:0) [periplasm] → 2-Acyl-sn-glycero-3-phosphoethanolamine (n-C12:0) [cytosol]

9. 2-Acyl-sn-glycero-3-phosphoethanolamine (n-C14:0) transporter via facilitated diffusion (periplasm)
   2-Acyl-sn-glycero-3-phosphoethanolamine (n-C14:0) [periplasm] → 2-Acyl-sn-glycero-3-phosphoethanolamine (n-C14:0) [cytosol]

10. 2-Acyl-sn-glycero-3-phosphoethanolamine (n-C14:1) transporter via facilitated diffusion (periplasm)
   2-Acyl-sn-glycero-3-phosphoethanolamine (n-C14:1) [periplasm] → 2-Acyl-sn-glycero-3-phosphoethanolamine (n-C14:1) [cytosol]

11. 2-Acyl-sn-glycero-3-phosphoethanolamine (n-C16:0) transporter via facilitated diffusion (periplasm)
   2-Acyl-sn-glycero-3-phosphoethanolamine (n-C16:0) [periplasm] → 2-Acyl-sn-glycero-3-phosphoethanolamine (n-C16:0) [cytosol]

12. 2-Acyl-sn-glycero-3-phosphoethanolamine (n-C16:1) transporter via facilitated diffusion (periplasm)
   2-Acyl-sn-glycero-3-phosphoethanolamine (n-C16:1) [periplasm] → 2-Acyl-sn-glycero-3-phosphoethanolamine (n-C16:1) [cytosol]

13. 2-Acyl-sn-glycero-3-phosphoethanolamine (n-C18:0) transporter via facilitated diffusion (periplasm)
   2-Acyl-sn-glycero-3-phosphoethanolamine (n-C18:0) [periplasm] → 2-Acyl-sn-glycero-3-phosphoethanolamine (n-C18:0) [cytosol]

14. 2-Acyl-sn-glycero-3-phosphoethanolamine (n-C18:1) transporter via facilitated diffusion (periplasm)
   2-Acyl-sn-glycero-3-phosphoethanolamine (n-C18:1) [periplasm] → 2-Acyl-sn-glycero-3-phosphoethanolamine (n-C18:1) [cytosol]

15. 2-Acyl-sn-glycero-3-phosphoglycerol (n-C12:0) transporter via facilitated diffusion (periplasm)
   2-Acyl-sn-glycero-3-phosphoglycerol (n-C12:0) [periplasm] → 2-Acyl-sn-glycero-3-phosphoglycerol (n-C12:0) [cytosol]

16. 2-Acyl-sn-glycero-3-phosphoglycerol (n-C14:0) transporter via facilitated diffusion (periplasm)
   2-Acyl-sn-glycero-3-phosphoglycerol (n-C14:0) [periplasm] → 2-Acyl-sn-glycero-3-phosphoglycerol (n-C14:0) [cytosol]

17. 2-Acyl-sn-glycero-3-phosphoglycerol (n-C14:1) transporter via facilitated diffusion (periplasm)
   2-Acyl-sn-glycero-3-phosphoglycerol (n-C14:1) [periplasm] → 2-Acyl-sn-glycero-3-phosphoglycerol (n-C14:1) [cytosol]

18. 2-Acyl-sn-glycero-3-phosphoglycerol (n-C16:0) transporter via facilitated diffusion (periplasm)
   2-Acyl-sn-glycero-3-phosphoglycerol (n-C16:0) [periplasm] → 2-Acyl-sn-glycero-3-phosphoglycerol (n-C16:0) [cytosol]

19. 2-Acyl-sn-glycero-3-phosphoglycerol (n-C16:1) transporter via facilitated diffusion (periplasm)
   2-Acyl-sn-glycero-3-phosphoglycerol (n-C16:1) [periplasm] → 2-Acyl-sn-glycero-3-phosphoglycerol (n-C16:1) [cytosol]

20. 2-Acyl-sn-glycero-3-phosphoglycerol (n-C18:0) transporter via facilitated diffusion (periplasm)
   2-Acyl-sn-glycero-3-phosphoglycerol (n-C18:0) [periplasm] → 2-Acyl-sn-glycero-3-phosphoglycerol (n-C18:0) [cytosol]

21. 2-Acyl-sn-glycero-3-phosphoglycerol (n-C18:1) transporter via facilitated diffusion (periplasm)
   2-Acyl-sn-glycero-3-phosphoglycerol (n-C18:1) [periplasm] → 2-Acyl-sn-glycero-3-phosphoglycerol (n-C18:1) [cytosol]

22. 2DHGLCNkt tpp
   H+ [periplasm] + 2-Dehydro-D-gluconate [periplasm] → H+ [cytosol] + 2-Dehydro-D-gluconate [cytosol]

23. 4 hydroxyphenylacetate transport in via proton symport periplasm
   H+ [periplasm] + 4-Hydroxyphenylacetate [periplasm] → H+ [cytosol] + 4-Hydroxyphenylacetate [cytosol]
   Genes: WP_013558440.1

24. 4-hydroxy-L-threonine transport
   H+ [periplasm] + 4-Hydroxy-L-threonine [periplasm] ⇌ 4-Hydroxy-L-threonine [cytosol] + H+ [cytosol]

25. Acetate reversible transport via proton symport (periplasm)
   Acetate [periplasm] + H+ [periplasm] ⇌ Acetate [cytosol] + H+ [cytosol]

26. Na+/Acetate symport (periplasm)
   Acetate [periplasm] + Sodium [periplasm] ⇌ Acetate [cytosol] + Sodium [cytosol]

27. Aminoimidazole riboside facilitated transport periplasm
   Aminoimidazole-riboside [periplasm] ⇌ Aminoimidazole-riboside [cytosol]

28. D-alanyl-D-alanine (DalaDala) transport via ABC system (periplasm)
   ATP [cytosol] + H2O [cytosol] + D-Alanyl-D-alanine [periplasm] → ADP [cytosol] + D-Alanyl-D-alanine [cytosol] + H+ [cytosol] + Phosphate [cytosol]

29. Arsenite transporter via sodium antiport (periplasm)
   Arsenite [cytosol] + Sodium [periplasm] → Sodium [cytosol] + Arsenite [periplasm]
   Genes: WP_013559282.1

30. Arsenite efflux via ATP hydrolysis (periplasm), EC 3.6.3.16
   Arsenite [cytosol] + ATP [cytosol] + H2O [cytosol] → ADP [cytosol] + H+ [cytosol] + Phosphate [cytosol] + Arsenite [periplasm]
   Genes: WP_013559737.1

31. Calcium transport via ABC system (periplasm), EC 3.6.3.8
   ATP [cytosol] + H2O [cytosol] + Calcium [periplasm] → ADP [cytosol] + Calcium [cytosol] + H+ [cytosol] + Phosphate [cytosol]
   Genes: WP_013559163.1

32. Cellobiose transport via PEPPyr PTS
   Phosphoenolpyruvate [cytosol] + Cellobiose [extracellular space] → Pyruvate [cytosol] + 6pgg c [cytosol]

33. L-cysteine export via facilitated transport
   L-Cysteine [cytosol] → L-Cysteine [periplasm]
   Genes: WP_013561260.1

34. D-lactate transport via proton symport (periplasm)
   H+ [periplasm] + D-Lactate [periplasm] ⇌ H+ [cytosol] + D-Lactate [cytosol]
   Genes: WP_013560907.1

35. Fatty-acid--CoA ligase (isobutanoate transport via vectoral Co-A coupling)
   ATP [cytosol] + CoA [cytosol] + H+ [periplasm] + Isobutyrate [periplasm] → AMP [cytosol] + H+ [cytosol] + Diphosphate [cytosol] + Isobutyryl-CoA [cytosol]
   Genes: WP_013560398.1

36. Fatty-acid--CoA ligase (butanoate transport via vectoral Co-A coupling)
   ATP [cytosol] + CoA [cytosol] + Butyrate (n-C4:0) [periplasm] + H+ [periplasm] → AMP [cytosol] + Butanoyl-CoA [cytosol] + H+ [cytosol] + Diphosphate [cytosol]
   Genes: WP_013560398.1

37. Iron (II) transport via ABC system (GTP) (periplasm)
   GTP [cytosol] + H2O [cytosol] + Fe2+ [periplasm] → Fe2+ [cytosol] + GDP [cytosol] + H+ [cytosol] + Phosphate [cytosol]
   Genes: WP_013561071.1

38. Iron (III) transport via ABC system (GTP) (periplasm)
   GTP [cytosol] + H2O [cytosol] + Fe3+ [periplasm] → Fe3+ [cytosol] + GDP [cytosol] + H+ [cytosol] + Phosphate [cytosol]
   Genes: WP_013561071.1

39. Glycolate transport via proton symport, reversible (periplasm)
   Glycolate [periplasm] + H+ [periplasm] ⇌ Glycolate [cytosol] + H+ [cytosol]
   Genes: WP_013560907.1

40. H2O transport via diffusion (periplasm)
   H2O [periplasm] ⇌ H2O [cytosol]
   Genes: none (spontaneous)

41. Hexanoate transport via proton symport, reversible (periplasm)
   H+ [periplasm] + Hexanoate (n-C6:0) [periplasm] ⇌ H+ [cytosol] + Hexanoate (n-C6:0) [cytosol]

42. 3-(3-hydroxyphenyl)propionate transport via proton symport, reversible (periplasm)
   3-(3-hydroxy-phenyl)propionate [periplasm] + H+ [periplasm] ⇌ 3-(3-hydroxy-phenyl)propionate [cytosol] + H+ [cytosol]
   Genes: WP_013561248.1

43. L-lactate reversible transport via proton symport (periplasm)
   H+ [periplasm] + L-Lactate [periplasm] ⇌ H+ [cytosol] + L-Lactate [cytosol]
   Genes: WP_013560907.1

44. Phosphatidate transport via ABC system (n-C12:0, periplasm)
   ATP [cytosol] + H2O [cytosol] + 1,2-didodecanoyl-sn-glycerol 3-phosphate [cytosol] → ADP [cytosol] + H+ [cytosol] + Phosphate [cytosol] + 1,2-didodecanoyl-sn-glycerol 3-phosphate [periplasm]
   Genes: WP_013558583.1 or WP_013560663.1 or WP_013561097.1

45. Phosphatidate transport via ABC system (n-C14:0, periplasm)
   ATP [cytosol] + H2O [cytosol] + 1,2-ditetradecanoyl-sn-glycerol 3-phosphate [cytosol] → ADP [cytosol] + H+ [cytosol] + Phosphate [cytosol] + 1,2-ditetradecanoyl-sn-glycerol 3-phosphate [periplasm]
   Genes: WP_013558583.1 or WP_013560663.1 or WP_013561097.1

46. Phosphatidate transport via ABC system (n-C14:1, periplasm)
   ATP [cytosol] + H2O [cytosol] + 1,2-ditetradec-7-enoyl-sn-glycerol 3-phosphate [cytosol] → ADP [cytosol] + H+ [cytosol] + Phosphate [cytosol] + 1,2-ditetradec-7-enoyl-sn-glycerol 3-phosphate [periplasm]
   Genes: WP_013558583.1 or WP_013560663.1 or WP_013561097.1

47. Phosphatidate transport via ABC system (n-C16:0, periplasm)
   ATP [cytosol] + H2O [cytosol] + 1,2-dihexadecanoyl-sn-glycerol 3-phosphate [cytosol] → ADP [cytosol] + H+ [cytosol] + Phosphate [cytosol] + 1,2-dihexadecanoyl-sn-glycerol 3-phosphate [periplasm]
   Genes: WP_013558583.1 or WP_013560663.1 or WP_013561097.1

48. Phosphatidate transport via ABC system (n-C16:1, periplasm)
   ATP [cytosol] + H2O [cytosol] + 1,2-dihexadec-9-enoyl-sn-glycerol 3-phosphate [cytosol] → ADP [cytosol] + H+ [cytosol] + Phosphate [cytosol] + 1,2-dihexadec-9-enoyl-sn-glycerol 3-phosphate [periplasm]
   Genes: WP_013558583.1 or WP_013560663.1 or WP_013561097.1

49. Phosphatidate transport via ABC system (n-C18:0, periplasm)
   ATP [cytosol] + H2O [cytosol] + 1,2-dioctadecanoyl-sn-glycerol 3-phosphate [cytosol] → ADP [cytosol] + H+ [cytosol] + Phosphate [cytosol] + 1,2-dioctadecanoyl-sn-glycerol 3-phosphate [periplasm]
   Genes: WP_013558583.1 or WP_013560663.1 or WP_013561097.1

50. Phosphatidate transport via ABC system (n-C18:1, periplasm)
   ATP [cytosol] + H2O [cytosol] + 1,2-dioctadec-11-enoyl-sn-glycerol 3-phosphate [cytosol] → ADP [cytosol] + H+ [cytosol] + Phosphate [cytosol] + 1,2-dioctadec-11-enoyl-sn-glycerol 3-phosphate [periplasm]
   Genes: WP_013558583.1 or WP_013560663.1 or WP_013561097.1

51. Phosphatidylethanolamine transport via ABC system (n-C12:0, periplasm)
   ATP [cytosol] + H2O [cytosol] + Phosphatidylethanolamine (didodecanoyl, n-C12:0) [cytosol] → ADP [cytosol] + H+ [cytosol] + Phosphate [cytosol] + Phosphatidylethanolamine (didodecanoyl, n-C12:0) [periplasm]
   Genes: WP_013558583.1 or WP_013560663.1 or WP_013561097.1

52. Phosphatidylethanolamine transport via ABC system (n-C14:0, periplasm)
   ATP [cytosol] + H2O [cytosol] + Phosphatidylethanolamine (ditetradecanoyl, n-C14:0) [cytosol] → ADP [cytosol] + H+ [cytosol] + Phosphate [cytosol] + Phosphatidylethanolamine (ditetradecanoyl, n-C14:0) [periplasm]
   Genes: WP_013558583.1 or WP_013560663.1 or WP_013561097.1

53. Phosphatidylethanolamine transport via ABC system (n-C14:1, periplasm)
   ATP [cytosol] + H2O [cytosol] + Phosphatidylethanolamine (ditetradec-7-enoyl, n-C14:1) [cytosol] → ADP [cytosol] + H+ [cytosol] + Phosphate [cytosol] + Phosphatidylethanolamine (ditetradec-7-enoyl, n-C14:1) [periplasm]
   Genes: WP_013558583.1 or WP_013560663.1 or WP_013561097.1

54. Phosphatidylethanolamine transport via ABC system (n-C16:0, periplasm)
   ATP [cytosol] + H2O [cytosol] + Phosphatidylethanolamine (dihexadecanoyl, n-C16:0) [cytosol] → ADP [cytosol] + H+ [cytosol] + Phosphate [cytosol] + Phosphatidylethanolamine (dihexadecanoyl, n-C16:0) [periplasm]
   Genes: WP_013558583.1 or WP_013560663.1 or WP_013561097.1

55. Phosphatidylethanolamine transport via ABC system (n-C16:1, periplasm)
   ATP [cytosol] + H2O [cytosol] + Phosphatidylethanolamine (dihexadec-9enoyl, n-C16:1) [cytosol] → ADP [cytosol] + H+ [cytosol] + Phosphate [cytosol] + Phosphatidylethanolamine (dihexadec-9enoyl, n-C16:1) [periplasm]
   Genes: WP_013558583.1 or WP_013560663.1 or WP_013561097.1

56. Phosphatidylethanolamine transport via ABC system (n-C18:0, periplasm)
   ATP [cytosol] + H2O [cytosol] + Phosphatidylethanolamine (dioctadecanoyl, n-C18:0) [cytosol] → ADP [cytosol] + H+ [cytosol] + Phosphate [cytosol] + Phosphatidylethanolamine (dioctadecanoyl, n-C18:0) [periplasm]
   Genes: WP_013558583.1 or WP_013560663.1 or WP_013561097.1

57. Phosphatidylethanolamine transport via ABC system (n-C18:1, periplasm)
   ATP [cytosol] + H2O [cytosol] + Phosphatidylethanolamine (dioctadec-11-enoyl, n-C18:1) [cytosol] → ADP [cytosol] + H+ [cytosol] + Phosphate [cytosol] + Phosphatidylethanolamine (dioctadec-11-enoyl, n-C18:1) [periplasm]
   Genes: WP_013558583.1 or WP_013560663.1 or WP_013561097.1

58. Phosphatidylglycerol transport via ABC system (n-C12:0, periplasm)
   ATP [cytosol] + H2O [cytosol] + Phosphatidylglycerol (didodecanoyl, n-C12:0) [cytosol] → ADP [cytosol] + H+ [cytosol] + Phosphate [cytosol] + Phosphatidylglycerol (didodecanoyl, n-C12:0) [periplasm]
   Genes: WP_013558583.1 or WP_013560663.1 or WP_013561097.1

59. Phosphatidylglycerol transport via ABC system (n-C14:0, periplasm)
   ATP [cytosol] + H2O [cytosol] + Phosphatidylglycerol (ditetradecanoyl, n-C14:0) [cytosol] → ADP [cytosol] + H+ [cytosol] + Phosphate [cytosol] + Phosphatidylglycerol (ditetradecanoyl, n-C14:0) [periplasm]
   Genes: WP_013558583.1 or WP_013560663.1 or WP_013561097.1

60. Phosphatidylglycerol transport via ABC system (n-C14:1, periplasm)
   ATP [cytosol] + H2O [cytosol] + Phosphatidylglycerol (ditetradec-7-enoyl, n-C14:1) [cytosol] → ADP [cytosol] + H+ [cytosol] + Phosphate [cytosol] + Phosphatidylglycerol (ditetradec-7-enoyl, n-C14:1) [periplasm]
   Genes: WP_013558583.1 or WP_013560663.1 or WP_013561097.1

61. Phosphatidylglycerol transport via ABC system (n-C16:0, periplasm)
   ATP [cytosol] + H2O [cytosol] + Phosphatidylglycerol (dihexadecanoyl, n-C16:0) [cytosol] → ADP [cytosol] + H+ [cytosol] + Phosphate [cytosol] + Phosphatidylglycerol (dihexadecanoyl, n-C16:0) [periplasm]
   Genes: WP_013558583.1 or WP_013560663.1 or WP_013561097.1

62. Phosphatidylglycerol transport via ABC system (n-C16:1, periplasm)
   ATP [cytosol] + H2O [cytosol] + Phosphatidylglycerol (dihexadec-9-enoyl, n-C16:1) [cytosol] → ADP [cytosol] + H+ [cytosol] + Phosphate [cytosol] + Phosphatidylglycerol (dihexadec-9-enoyl, n-C16:1) [periplasm]
   Genes: WP_013558583.1 or WP_013560663.1 or WP_013561097.1

63. Phosphatidylglycerol transport via ABC system (n-C18:0, periplasm)
   ATP [cytosol] + H2O [cytosol] + Phosphatidylglycerol (dioctadecanoyl, n-C18:0) [cytosol] → ADP [cytosol] + H+ [cytosol] + Phosphate [cytosol] + Phosphatidylglycerol (dioctadecanoyl, n-C18:0) [periplasm]
   Genes: WP_013558583.1 or WP_013560663.1 or WP_013561097.1

64. Phosphatidylglycerol transport via ABC system (n-C18:1, periplasm)
   ATP [cytosol] + H2O [cytosol] + Phosphatidylglycerol (dioctadec-11-enoyl, n-C18:1) [cytosol] → ADP [cytosol] + H+ [cytosol] + Phosphate [cytosol] + Phosphatidylglycerol (dioctadec-11-enoyl, n-C18:1) [periplasm]
   Genes: WP_013558583.1 or WP_013560663.1 or WP_013561097.1

65. Phosphatidylglycerophosphate transport via ABC system (n-C12:0, periplasm)
   ATP [cytosol] + H2O [cytosol] + Phosphatidylglycerophosphate (didodecanoyl, n-C12:0) [cytosol] → ADP [cytosol] + H+ [cytosol] + Phosphate [cytosol] + Phosphatidylglycerophosphate (didodecanoyl, n-C12:0) [periplasm]
   Genes: WP_013558583.1 or WP_013560663.1 or WP_013561097.1

66. Phosphatidylglycerophosphate transport via ABC system (n-C14:0, periplasm)
   ATP [cytosol] + H2O [cytosol] + Phosphatidylglycerophosphate (ditetradecanoyl, n-C14:0) [cytosol] → ADP [cytosol] + H+ [cytosol] + Phosphate [cytosol] + Phosphatidylglycerophosphate (ditetradecanoyl, n-C14:0) [periplasm]
   Genes: WP_013558583.1 or WP_013560663.1 or WP_013561097.1

67. Phosphatidylglycerophosphate transport via ABC system (n-C16:0, periplasm)
   ATP [cytosol] + H2O [cytosol] + Phosphatidylglycerophosphate (dihexadecanoyl, n-C16:0) [cytosol] → ADP [cytosol] + H+ [cytosol] + Phosphate [cytosol] + Phosphatidylglycerophosphate (dihexadecanoyl, n-C16:0) [periplasm]
   Genes: WP_013558583.1 or WP_013560663.1 or WP_013561097.1

68. Phosphatidylglycerophosphate transport via ABC system (n-C16:1, periplasm)
   ATP [cytosol] + H2O [cytosol] + Phosphatidylglycerophosphate (dihexadec-9-enoyl, n-C16:1) [cytosol] → ADP [cytosol] + H+ [cytosol] + Phosphate [cytosol] + Phosphatidylglycerophosphate (dihexadec-9-enoyl, n-C16:1) [periplasm]
   Genes: WP_013558583.1 or WP_013560663.1 or WP_013561097.1

69. Phosphatidylglycerophosphate transport via ABC system (n-C18:0, periplasm)
   ATP [cytosol] + H2O [cytosol] + Phosphatidylglycerophosphate (dioctadecanoyl, n-C18:0) [cytosol] → ADP [cytosol] + H+ [cytosol] + Phosphate [cytosol] + Phosphatidylglycerophosphate (dioctadecanoyl, n-C18:0) [periplasm]
   Genes: WP_013558583.1 or WP_013560663.1 or WP_013561097.1

70. Phosphatidylglycerophosphate transport via ABC system (n-C18:1, periplasm)
   ATP [cytosol] + H2O [cytosol] + Phosphatidylglycerophosphate (dioctadec-11-enoyl, n-C18:1) [cytosol] → ADP [cytosol] + H+ [cytosol] + Phosphate [cytosol] + Phosphatidylglycerophosphate (dioctadec-11-enoyl, n-C18:1) [periplasm]
   Genes: WP_013558583.1 or WP_013560663.1 or WP_013561097.1

71. Inorganic diphosphatase (one proton translocation) (periplasm), EC 3.6.1.1
   H2O [cytosol] + Diphosphate [cytosol] → 2 Phosphate [cytosol] + H+ [periplasm]
   Genes: WP_013560267.1

72. D-ribose transport via ABC system (periplasm), EC 3.6.3.17
   ATP [cytosol] + H2O [cytosol] + D-Ribose [periplasm] → ADP [cytosol] + H+ [cytosol] + Phosphate [cytosol] + D-Ribose [cytosol]
   Genes: WP_013559167.1

73. D-xylose transport via ABC system (periplasm)
   ATP [cytosol] + H2O [cytosol] + D-Xylose [periplasm] → ADP [cytosol] + H+ [cytosol] + Phosphate [cytosol] + D-Xylose [cytosol]
   Genes: WP_013560116.1 and WP_013560117.1 and WP_013560118.1

74. Arsenate reversible transport via symport (periplasm)
   H+ [periplasm] + Arsenate [periplasm] ⇌ Arsenate [cytosol] + H+ [cytosol]

75. Arsenate transporter via sodium antiport (periplasm)
   Arsenate [cytosol] + Sodium [periplasm] → Sodium [cytosol] + Arsenate [periplasm]
   Genes: WP_013559282.1

76. D-arabinose transport via proton symport (periplasm)
   H+ [periplasm] + D Arabinose [periplasm] → H+ [cytosol] + D Arabinose [cytosol]

77. D-arabinose transport via proton antiport (periplasm)
   H+ [periplasm] + D Arabinose [cytosol] → H+ [cytosol] + D Arabinose [periplasm]
   Genes: WP_013558971.1

78. Formate transport via proton symport (uptake only, periplasm)
   Formate [periplasm] + H+ [periplasm] → Formate [cytosol] + H+ [cytosol]
   Genes: WP_013561363.1

79. Formate transport via diffusion (cytoplasm to periplasm)
   Formate [cytosol] → Formate [periplasm]
   Genes: WP_013561363.1

80. Melibiose transport in via symport (periplasm)
   H+ [periplasm] + Melibiose [periplasm] → H+ [cytosol] + Melibiose [cytosol]
   Genes: WP_013560628.1

81. Melibiose transport in via antiport (periplasm)
   Melibiose [cytosol] + H+ [periplasm] → H+ [cytosol] + Melibiose [periplasm]